Photosystem I in Candidatus Sumerlaea chitinivorans

Genome GCA_003290465.1 (Other_Bacteria); 2 of 17 orthologous groups present.

- Ycf3, Photosystem I assembly protein Ycf3, contains TPR repeats (COG5713): BRCON_0209 (AXA34986.1, 555 aa)
- Ycf37, Photosystem I assembly protein Ycf37, contains TPR repeats (COG5714): BRCON_0764 (AXA35541.1, 482 aa), BRCON_1783 (AXA36560.1, 307 aa)
Not found in this genome: PsaA (COG5701), PsaB (COG5702), PsaC (COG5703), PsaD (COG5704), PsaE (COG5705), PsaF (COG5706), PsaI (COG5707), PsaJ (COG5708), PsaK (COG5709), PsaL (COG5710), PsaM (COG5711), Ycf4 (COG5712), Ycf33 (COG5715), LHCA5 (COG5743), PsaX (COG5745)
